Gut microbiome atlas model msp_0057: Porphyrin and chlorophyll metabolism
Organism: Roseburia sp. CAG:45 & sp. 2789STDY5608886 (metagenomic species pangenome msp_0057)
42 reactions.
The model file names no subsystems; reactions are grouped by the subsystem or pathway that their identifiers have in BiGG, VMH, KEGG or MetaCyc, so a group may be only a fragment of its pathway.

1. 5-Aminolevulinate hydro-lyase(adding 5-aminolevulinate and, EC 4.2.1.24
   2 5-Aminolevulinate → 2 H2O + H+ + Porphobilinogen  (cytosol)

2. Porphobilinogen ammonia-lyase (polymerizing), EC 2.5.1.61, 4.3.1.8
   H2O + 4 Porphobilinogen → 4 NH3 + Hydroxymethylbilane  (cytosol)

3. Hydroxymethylbilane hydro-lyase(cyclizing), EC 4.2.1.75
   Hydroxymethylbilane ⇌ H2O + UroporphyrinogenIII  (cytosol)

4. S-Adenosyl-L-methionine:uroporphyrin-III C-methyltransferase, EC 2.1.1.107
   2 S-Adenosyl-L-methionine + UroporphyrinogenIII ⇌ 2 S-Adenosyl-homocysteine + 2 H+ + Precorrin 2  (cytosol)

5. S-Adenosyl-L-methionine:precorrin-4 C20-methyltransferase, EC 2.1.1.130
   S-Adenosyl-L-methionine + H+ + Precorrin 2 ⇌ S-Adenosyl-homocysteine + Precorrin 3A  (cytosol)

6. S-Adenosyl-L-methionine:1-precorrin-6Y C5,15-methyltransferase, EC 2.1.1.132
   2 S-Adenosyl-L-methionine + Precorrin 6B ⇌ CO2 + 2 S-Adenosyl-homocysteine + 2 H+ + Precorrin 8  (cytosol)

7. S-Adenosyl-L-methionine:precorrin-3B C17-methyltransferase, EC 2.1.1.131
   S-Adenosyl-L-methionine + Precorrin 3B ⇌ S-Adenosyl-homocysteine + 2 H+ + Precorrin 4  (cytosol)

8. S-adenosyl-L-methionine:precorrin-4 C11 methyltransferase, EC 2.1.1.133
   S-Adenosyl-L-methionine + Precorrin 4 ⇌ S-Adenosyl-homocysteine + H+ + Precorrin 5  (cytosol)

9. precorrin-3B C17-methyltransferase, EC 2.1.1.131
   S-Adenosyl-L-methionine + Cobalt-precorrin 3 ⇌ S-Adenosyl-homocysteine + H+ + Cobalt-precorrin 4  (cytosol)

10. cobalt-precorrin-4 methyltransferase, EC 2.1.1.133
   S-Adenosyl-L-methionine + Cobalt-precorrin 4 ⇌ S-Adenosyl-homocysteine + Cobalt-precorrin 5  (cytosol)

11. rxn07587, EC 2.1.1.195
   S-Adenosyl-homocysteine + H+ + Cobalt-precorrin 6 → S-Adenosyl-L-methionine + Cobalt-precorrin 5B  (cytosol)

12. coproporphyrinogen-III:S-adenosyl-L-methionine, EC 1.3.99.22
   2 S-Adenosyl-L-methionine + CoproporphyrinogenIII ⇌ 2 CO2 + 2 L-Methionine + ProtoporphyrinogenIX + 2 5'-Deoxyadenosine  (cytosol)

13. S-adenosyl-L-methionine:cobalt-factor-II C20-methyltransferase, EC 2.1.1.151
   S-Adenosyl-L-methionine + Cobalt-precorrin 2 ⇌ S-Adenosyl-homocysteine + Cobalt-factor III  (cytosol)

14. rxn07586, EC 3.7.1.12
   H+ + Acetaldehyde + Cobalt-precorrin 5B → H2O + Cobalt-precorrin 5  (cytosol)

15. Precorrin 8X 11,12-methylmutase, EC 5.4.1.2
   H+ + Precorrin 8 ⇌ Hydrogenobyrinate  (cytosol)

16. rxn06887, EC 6.3.5.9
   2 H2O + 2 ATP + 2 L-Glutamine + Hydrogenobyrinate ⇌ 2 ADP + 2 Phosphate + 2 L-Glutamate + 2 H+ + Hydrogenobyrinate diamide  (cytosol)

17. adenosylcobyric acid synthase (glutamine-hydrolysing), EC 6.3.5.10
   4 H2O + 4 ATP + 4 L-Glutamine + Adenosyl cobyrinate diamide ⇌ 4 ADP + 4 Phosphate + 4 L-Glutamate + 4 H+ + Adenosylcobyric acid  (cytosol)

18. L-Glutamate:tRNA(Glu) ligase (AMP-forming), EC 6.1.1.17, 6.1.1.24
   ATP + L-Glutamate + H+ + tRNA-Glu → PPi + AMP + L-Glutamyl-tRNA-Glu  (cytosol)

19. L-glutamate-semialdehyde: NADP+, EC 1.2.1.70
   NADPH + H+ + L-Glutamyl-tRNA-Glu ⇌ NADP + L-Glutamate1-semialdehyde + tRNA-Glu  (cytosol)

20. (S)-4-Amino-5-oxopentanoate 4,5-aminomutase, EC 5.4.3.8
   5-Aminolevulinate ⇌ L-Glutamate1-semialdehyde  (cytosol)

21. rxn06979, EC 6.3.1.-
   2 H2O + 2 ATP + 2 L-Glutamine + Cobyrinate ⇌ 2 ADP + 2 Phosphate + 2 L-Glutamate + 2 H+ + Cob(II)yrinate diamide  (cytosol)

22. adenosylcobyric acid:(R)-1-aminopropan-2-yl phosphate ligase, EC 6.3.1.10
   ATP + (R)-1-Aminopropan-2-yl phosphate + Adenosylcobyric acid ⇌ ADP + Phosphate + 2 H+ + Adenosyl cobinamide phosphate  (cytosol)

23. Adenosyl cobinamide kinase, EC 2.7.1.156
   ADP + H+ + Adenosyl cobinamide phosphate → ATP + Adenosyl cobinamide  (cytosol)

24. ATP:cobinamide Cobeta-adenosyltransferase, EC 2.5.1.17
   Triphosphate + Adenosyl cobinamide → ATP + Cobinamide  (cytosol)

25. adenosylcobyric acid:(R)-1-aminopropan-2-ol ligase (ADP-forming), EC 6.3.1.10
   ADP + Phosphate + H+ + Adenosyl cobinamide → ATP + 1-Aminopropan-2-ol + Adenosylcobyric acid  (cytosol)

26. Adenosyl cobinamide phosphate guanyltransferase, EC 2.7.7.62
   GTP + H+ + Adenosyl cobinamide phosphate ⇌ PPi + Adenosylcobinamide-GDP  (cytosol)

27. Adenosylcobalamin 5'-phosphate synthase, EC 2.7.8.26
   alpha-Ribazole + Adenosylcobinamide-GDP ⇌ GMP + Calomide  (cytosol)

28. cob(I)alamin adenosyltransferase, EC 2.5.1.17
   ATP + Cbl ⇌ Calomide + Triphosphate  (cytosol)

29. ATP:cob(I)yrinic acid-a,c-diamide Cobeta-adenosyltransferase, EC 2.5.1.17
   Triphosphate + Adenosyl cobyrinate diamide → ATP + Cob(I)yrinate diamide  (cytosol)

30. rxn04413, EC 2.7.1.156
   GDP + H+ + Adenosyl cobinamide phosphate → GTP + Adenosyl cobinamide  (cytosol)

31. Uroporphyrinogen-III carboxy-lyase, EC 4.1.1.37
   4 H+ + UroporphyrinogenIII ⇌ 4 CO2 + CoproporphyrinogenIII  (cytosol)

32. S-Adenosyl-L-methionine:uroporphyrin-III C-methyltransferase, EC 4.99.1.4
   2 H+ + Siroheme → Sirohydrochlorin + Fe2+  (cytosol)

33. S-Adenosyl-L-methionine:uroporphyrin-III C-methyltransferase, EC 1.3.1.76, 2.1.1.107
   NADH + H+ + Sirohydrochlorin → NAD + Precorrin 2  (cytosol)

34. Protoporphyrin ferro-lyase, EC 4.99.1.1
   Protoporphyrin + Fe2+ → Heme + 2 H+  (cytosol)

35. Nicotinate-nucleotide:dimethylbenzimidazole, EC 2.4.2.21
   Nicotinate ribonucleotide + Dimethylbenzimidazole ⇌ H+ + Niacin + alpha-Ribazole 5'-phosphate  (cytosol)

36. alpha-ribazole 5-phosphate phosphatase, EC 3.1.3.73
   H2O + alpha-Ribazole 5'-phosphate → Phosphate + H+ + alpha-Ribazole  (cytosol)

37. Uroporphyrinogen I carboxy-lyase, EC 4.1.1.37
   4 H+ + UroporphyrinogenI ⇌ 4 CO2 + CoproporphyrinogenI  (cytosol)

38. precorrin-6Y:NADP+ oxidoreductase, EC 1.3.1.54
   NADP + Precorrin 6B ⇌ NADPH + H+ + Precorrin 6A  (cytosol)

39. sirohydrochlorin cobalt-lyase, EC 4.99.1.3
   Cobalt-precorrin 2 → 2 H+ + Co2+ + Sirohydrochlorin  (cytosol)

40. precorrin-6A reductase, EC 1.3.1.54
   NADPH + H+ + Cobalt-precorrin 6 ⇌ NADP + Cobalt-precorrin 6B  (cytosol)

41. precorrin-8X methylmutase, EC 5.4.1.2
   Cobalt-precorrin 8 ⇌ Cobyrinate  (cytosol)

42. L-threonine-O-3-phosphate carboxy-lyase, EC 4.1.1.81
   H+ + L-Threonine phosphate → CO2 + (R)-1-Aminopropan-2-yl phosphate  (cytosol)